Translation factors in Pseudidiomarina andamanensis W-5T

Genome GCF_009734345.1 (Gammaproteobacteria); 12 of 21 orthologous groups present.

- SUI1, Translation initiation factor 1 (eIF-1/SUI1) (COG0023): D3795_RS04890 (WP_310942397.1, 112 aa)
- TufA, Translation elongation factor EF-Tu, a GTPase (COG0050): D3795_RS10175 (WP_130202467.1, 394 aa)
- Pth, Peptidyl-tRNA hydrolase (COG0193; EC 3.1.1.29): D3795_RS01315 (WP_156265811.1, 197 aa)
  an N-acyl-L-alpha-aminoacyl-tRNA + H2O = an N-acyl-L-amino acid + a tRNA + H(+)
- PrfA, Protein chain release factor RF1 (COG0216): D3795_RS01345 (WP_156268914.1, 362 aa)
- Efp, Translation elongation factor P (EF-P)/translation initiation factor 5A (eIF-5A) (COG0231): D3795_RS06900 (WP_156267355.1, 189 aa)
- Tsf, Translation elongation factor EF-Ts (COG0264): D3795_RS02240 (WP_156265967.1, 292 aa)
- InfC, Translation initiation factor IF-3 (COG0290): D3795_RS03680 (WP_126758699.1, 180 aa)
- InfA, Translation initiation factor IF-1 (COG0361): D3795_RS03235 (WP_054487875.1, 72 aa)
- FusA, Translation elongation factor EF-G, a GTPase (COG0480): D3795_RS10235 (WP_156268470.1, 709 aa)
- InfB, Translation initiation factor IF-2, a GTPase (COG0532): D3795_RS01085 (WP_156265774.1, 890 aa)
- PrfB, Protein chain release factor PrfB (COG1186): D3795_RS02340 (WP_156265985.1, 365 aa), D3795_RS07250 (WP_156267478.1, 138 aa)
- PrfC, Peptide chain release factor RF-3 (COG4108): D3795_RS05760 (WP_156267004.1, 531 aa)
Not found in this genome: SUI2 (COG1093), GCD2 (COG1184), eRF1 (COG1503), GCD7 (COG1601), TIF6 (COG1976), EFB1 (COG2092), SelB (COG3276), TEF1 (COG5256), GCD11 (COG5257)
